GMP biosynthesis via salvage pathway in Candidatus Afipia apatlaquensis

Class: Purine metabolism. Proteins placed by automatic annotation (unreviewed entries).

Sub-pathway: GMP from guanine
Step 1 of 1: hypoxanthine phosphoribosyltransferase (EC 2.4.2.8); xanthine phosphoribosyltransferase (EC 2.4.2.22). Genes: gpt (G4V63_31185, A0A7C9VT36)
  GMP + diphosphate = guanine + 5-phospho-alpha-D-ribose 1-diphosphate [RHEA:25424]
  IMP + diphosphate = hypoxanthine + 5-phospho-alpha-D-ribose 1-diphosphate [RHEA:17973]
  XMP + diphosphate = xanthine + 5-phospho-alpha-D-ribose 1-diphosphate [RHEA:10800]
